Biotin biosynthesis in Rehaibacterium terrae

Class: Cofactor biosynthesis. Proteins placed by automatic annotation (unreviewed entries).

Sub-pathway: 7,8-diaminononanoate from 8-amino-7-oxononanoate (SAM route)
Step 1 of 1: adenosylmethionine--8-amino-7-oxononanoate transaminase (EC 2.6.1.62). Genes: bioA (HNQ58_001807, A0A7W7Y0L9)
  (8S)-8-amino-7-oxononanoate + S-adenosyl-L-methionine = S-adenosyl-4-methylsulfanyl-2-oxobutanoate + (7R,8S)-7,8-diammoniononanoate [RHEA:16861]

Sub-pathway: biotin from 7,8-diaminononanoate
Step 1 of 2: dethiobiotin synthase (EC 6.3.3.3). Genes: bioD (HNQ58_001366, A0A7W8DE01)
  (7R,8S)-7,8-diammoniononanoate + CO2 + ATP = (4R,5S)-dethiobiotin + ADP + phosphate + 3 H(+) [RHEA:15805]
Step 2 of 2: biotin synthase (EC 2.8.1.6). Genes: bioB (HNQ58_000040, A0A7W7XXW0)
  (4R,5S)-dethiobiotin + (sulfur carrier)-SH + 2 reduced [2Fe-2S]-[ferredoxin] + 2 S-adenosyl-L-methionine = (sulfur carrier)-H + biotin + 2 5'-deoxyadenosine + 2 L-methionine + 2 oxidized [2Fe-2S]-[ferredoxin] [RHEA:22060]

Not placed at a step:
Member: malonyl-[acyl-carrier protein] O-methyltransferase (EC 2.1.1.197). Genes: bioC (HNQ58_000037, A0A7W7XXI5)
  malonyl-[ACP] + S-adenosyl-L-methionine = malonyl-[ACP] methyl ester + S-adenosyl-L-homocysteine [RHEA:17105]
Member: 8-amino-7-oxononanoate synthase (EC 2.3.1.47). Genes: bioF (HNQ58_000039, A0A7W7XWY4)
  6-carboxyhexanoyl-[ACP] + L-alanine + H(+) = (8S)-8-amino-7-oxononanoate + holo-[ACP] + CO2 [RHEA:42288]
Member: pimeloyl-[acyl-carrier protein] methyl ester esterase (EC 3.1.1.85). Genes: bioH (HNQ58_000038, A0A7W7XYA5)
  6-carboxyhexanoyl-[ACP] methyl ester + H2O = 6-carboxyhexanoyl-[ACP] + methanol + H(+) [RHEA:42700]
